Glycosylphosphatidylinositol-anchor biosynthesis in Actinoplanes friuliensis DSM 7358

Class: Glycolipid biosynthesis. Proteins placed by automatic annotation (unreviewed entries).

Other members. Genes: AFR_28630 (U5W4Q0), AFR_36520 (U5WC52)
